Cobalamine/B12 biosynthesis in Kineobactrum salinum M2

Genome GCF_010669285.1 (Gammaproteobacteria); 2 of 24 orthologous groups present.

- CysG, Uroporphyrinogen-III C-methyltransferase (COG0007; EC 2.1.1.107): G3T16_RS00080 (WP_163493312.1, 467 aa)
- BtuR, ATP:corrinoid adenosyltransferase (COG2109; EC 2.5.1.17): G3T16_RS16315 (WP_163496160.1, 202 aa)
Not found in this genome: CobF (COG2243), CobJ (COG1010), CobM (COG2875), CobK (COG2099), CobL (COG2241), CobL (COG2242), CobH (COG2082), CobB (COG1797), CobN (COG1429), CobT2 (COG4547), PduO (COG2096), CobQ (COG1492), CbiB (COG1270), CobY (COG2266), CobU (COG2087), CobS (COG0368), CbiK (COG4822), SirB (COG2138), CbiG (COG2073), CbiD (COG1903), CobT (COG2038), CbiZ (COG1865)
